# Protein translocation > mitochondrion > outer mitochondrion membrane SAM insertion system

Organism: Quercus lobata
Source: MapMan bin assignment (PLAZA 5.0)

Protein translocation > mitochondrion > outer mitochondrion membrane SAM insertion system > component SAM/Tob55 (1):
- LOC115957286 (Outer membrane OMP85 family protein)

Protein translocation > mitochondrion > outer mitochondrion membrane SAM insertion system > component Metaxin (2):
LOC115972510, QL05p087685

Identifier: 23.2.2
Parent bin: Protein translocation > mitochondrion
Child terms with annotated genes: Protein translocation > mitochondrion > outer mitochondrion membrane SAM insertion system > component SAM/Tob55 (1); Protein translocation > mitochondrion > outer mitochondrion membrane SAM insertion system > component Metaxin (2)
